# Alanine, aspartate and glutamate metabolism - Primulina eburnea
KEGG pathway pebu00250
Organism: Primulina eburnea (Eukaryotes > Plants > Eudicots > African violet family)
Genes are placed on KEGG's reference pathway by orthology. The organism may not use every step.
Class: Metabolism > Amino acid metabolism

[GABA (gamma-Aminobutyrate) shunt (module M00027, complete in this genome)]
1) L-Glutamate => 4-Aminobutanoate. L-Glutamate <=> 4-Aminobutanoate + CO2 (R00261, EC 4.1.1.15). Catalysed by glutamate decarboxylase: 140820114, 140821796, 140826352, 140837058.
2) 4-Aminobutanoate <=> Succinate semialdehyde. 4-Aminobutanoate + Pyruvate <=> Succinate semialdehyde + L-Alanine (R10178, EC 2.6.1.96). Catalysed by 4-aminobutyrate---pyruvate transaminase: 140809184, 140809623, 140811243.
3) Succinate semialdehyde => Succinate. Succinate semialdehyde + NAD+ + H2O <=> Succinate + NADH + H+ (R00713, EC 1.2.1.24). Catalysed by succinate-semialdehyde dehydrogenase, mitochondrial: 140806249, 140822412.

[Further reactions]
  L-Glutamate <=> Ammonia + 2-Oxoglutarate. L-Glutamate + NAD+ + H2O <=> 2-Oxoglutarate + Ammonia + NADH + H+ (R00243, EC 1.4.1.3). Catalysed by glutamate dehydrogenase (NAD(P)+): 140807714.
  L-Glutamine + 2-Oxoglutarate => L-Glutamate. 2 L-Glutamate + NAD+ <=> L-Glutamine + 2-Oxoglutarate + NADH + H+ (R00093, EC 1.4.1.14). Catalysed by glutamate synthase (NADH): 140826288, 140840999.
  L-Glutamate <=> Ammonia + 2-Oxoglutarate. L-Glutamate + NADP+ + H2O <=> 2-Oxoglutarate + Ammonia + NADPH + H+ (R00248, EC 1.4.1.3, 1.4.1.4). Catalysed by glutamate dehydrogenase (NAD(P)+): 140807714; glutamate dehydrogenase (NADP+): 140820285.
  L-Glutamate => L-Glutamine. ATP + L-Glutamate + Ammonia <=> ADP + Orthophosphate + L-Glutamine (R00253, EC 6.3.1.2). Catalysed by glutamine synthetase: 140803401, 140832976, 140834994, 140838388, 140838389.
  L-Glutamine => Ammonia + L-Glutamate. L-Glutamine + H2O <=> L-Glutamate + Ammonia (R00256, EC 6.3.5.5). Catalysed by carbamoyl-phosphate synthase large subunit: 140810873, 140828162; carbamoyl-phosphate synthase small subunit: 140827201.
  L-Glutamine => Carbamoyl phosphate. 2 ATP + L-Glutamine + HCO3- + H2O <=> 2 ADP + Orthophosphate + L-Glutamate + Carbamoyl phosphate (R00575, EC 6.3.5.5). Catalysed by carbamoyl-phosphate synthase large subunit: 140810873, 140828162; carbamoyl-phosphate synthase small subunit: 140827201.
  2-Oxoglutaramate => 2-Oxoglutarate. 2-Oxoglutaramate + H2O <=> 2-Oxoglutarate + Ammonia (R00269, EC 3.5.1.3). Catalysed by omega-amidase: 140816248, 140818179.
  L-Glutamine => D-Glucosamine 6-phosphate. L-Glutamine + D-Fructose 6-phosphate <=> L-Glutamate + D-Glucosamine 6-phosphate (R00768, EC 2.6.1.16). Catalysed by glutamine---fructose-6-phosphate transaminase (isomerizing): 140821866, 140826743.
  L-Glutamine => 5-Phosphoribosylamine. 5-Phosphoribosylamine + Diphosphate + L-Glutamate <=> L-Glutamine + 5-Phospho-alpha-D-ribose 1-diphosphate + H2O (R01072, EC 2.4.2.14). Catalysed by amidophosphoribosyltransferase: 140817715, 140827032.
  (S)-1-Pyrroline-5-carboxylate <=> L-Glutamate. (S)-1-Pyrroline-5-carboxylate + NAD+ + 2 H2O <=> L-Glutamate + NADH + H+ (R00707, EC 1.2.1.88). Catalysed by 1-pyrroline-5-carboxylate dehydrogenase: 140803239.
  (S)-1-Pyrroline-5-carboxylate <=> L-Glutamate. (S)-1-Pyrroline-5-carboxylate + NADP+ + 2 H2O <=> L-Glutamate + NADPH + H+ (R00708, EC 1.2.1.88). Catalysed by 1-pyrroline-5-carboxylate dehydrogenase: 140803239.
  L-Alanine <=> Pyruvate. L-Alanine + 2-Oxoglutarate <=> Pyruvate + L-Glutamate (R00258, EC 2.6.1.2). Catalysed by alanine transaminase: 140841207; glutamate--glyoxylate aminotransferase: 140807211, 140816242.
  L-Alanine => Pyruvate. L-Alanine + Glyoxylate <=> Pyruvate + Glycine (R00369, EC 2.6.1.44). Catalysed by alanine-glyoxylate transaminase / (R)-3-amino-2-methylpropionate-pyruvate transaminase: 140823078, 140837007, 140839938; alanine-glyoxylate transaminase / serine-glyoxylate transaminase / serine-pyruvate transaminase: 140808853, 140833586; glutamate--glyoxylate aminotransferase: 140807211, 140816242.
  2-Oxosuccinamate => Oxaloacetate. 2-Oxosuccinamate + H2O <=> Oxaloacetate + Ammonia (R00348, EC 3.5.1.3). Catalysed by omega-amidase: 140816248, 140818179.
  L-Aspartate <=> Oxaloacetate. L-Aspartate + 2-Oxoglutarate <=> Oxaloacetate + L-Glutamate (R00355, EC 2.6.1.1). Catalysed by aspartate aminotransferase, chloroplastic: 140824972; aspartate aminotransferase, cytoplasmic: 140811780, 140814081; aspartate aminotransferase, mitochondrial: 140838554.
  L-Aspartate => Oxaloacetate. L-Aspartate + H2O + Oxygen <=> Oxaloacetate + Ammonia + Hydrogen peroxide (R00357, EC 1.4.3.16). Catalysed by L-aspartate oxidase: 140806317, 140821580, 140830537.
  L-Asparagine => L-Aspartate. L-Asparagine + H2O <=> L-Aspartate + Ammonia (R00485, EC 3.5.1.1). Catalysed by L-asparaginase / beta-aspartyl-peptidase: 140807763, 140808737, 140816493, 140831697.
  L-Aspartate <=> L-Asparagine. ATP + L-Aspartate + L-Glutamine + H2O <=> AMP + Diphosphate + L-Asparagine + L-Glutamate (R00578, EC 6.3.5.4). Catalysed by asparagine synthase (glutamine-hydrolysing): 140809752, 140823708, 140835710.
  L-Aspartate => N6-(1,2-Dicarboxyethyl)-AMP. GTP + IMP + L-Aspartate <=> GDP + Orthophosphate + N6-(1,2-Dicarboxyethyl)-AMP (R01135, EC 6.3.4.4). Catalysed by adenylosuccinate synthase: 140839537, 140839549, 140842822.
  N6-(1,2-Dicarboxyethyl)-AMP => Fumarate. N6-(1,2-Dicarboxyethyl)-AMP <=> Fumarate + AMP (R01083, EC 4.3.2.2). Catalysed by adenylosuccinate lyase: 140828827.
  L-Aspartate => N-Carbamoyl-L-aspartate. Carbamoyl phosphate + L-Aspartate <=> Orthophosphate + N-Carbamoyl-L-aspartate (R01397, EC 2.1.3.2). Catalysed by aspartate carbamoyltransferase catalytic subunit: 140815264.
  L-Aspartate => N-(L-Arginino)succinate. ATP + L-Citrulline + L-Aspartate <=> AMP + Diphosphate + N-(L-Arginino)succinate (R01954, EC 6.3.4.5). Catalysed by argininosuccinate synthase: 140842335.
  N-(L-Arginino)succinate => Fumarate. N-(L-Arginino)succinate <=> Fumarate + L-Arginine (R01086, EC 4.3.2.1). Catalysed by argininosuccinate lyase: 140842361, 140842402.

[Other genes on the map]
  140818551: glutamate dehydrogenase
  140825402: LOW QUALITY PROTEIN: glutamate dehydrogenase

[Modules complete in this genome]
  GABA (gamma-Aminobutyrate) shunt (M00027)
